One subsystem of Gut microbiome atlas model msp_0846, a genome-scale metabolic model of unclassified Cloacibacillus (metagenomic species pangenome msp_0846): 18 reactions.
The model file names no subsystems; reactions are grouped by the subsystem or pathway that their identifiers have in BiGG, VMH, KEGG or MetaCyc, so a group may be only a fragment of its pathway.

- L-Serine -> NH3 + Pyruvate in the cytosol. L-serine ammonia-lyase (EC 4.2.1.13, 4.3.1.15, 4.3.1.17, 4.3.1.19), no gene assigned.
- Pyruvate + L-Serine <-> L-Alanine + Hydroxypyruvate in the cytosol. L-Serine:pyruvate aminotransferase (EC 2.6.1.51), no gene assigned.
- Glyoxalate + L-Serine <-> Glycine + Hydroxypyruvate in the cytosol. L-Serine:glyoxylate aminotransferase (EC 2.6.1.45), no gene assigned.
- 2-Oxoglutarate + Glycine <-> L-Glutamate + Glyoxalate in the cytosol. Glycine:2-oxoglutarate aminotransferase (EC 2.6.1.4), no gene assigned.
- L-Glutamate + L-Aspartate4-semialdehyde <-> 2-Oxoglutarate + L-2,4-Diaminobutyrate in the cytosol. L-2,4-diaminobutyrate:2-oxoglutarate 4-aminotransferase (EC 2.6.1.76), no gene assigned.
- H+ + L-2,4-Diaminobutyrate -> CO2 + 1,3-Propanediamine in the cytosol. L-2,4-diaminobutanoate carboxy-lyase (EC 4.1.1.86), no gene assigned.
- Glycine + Acetaldehyde -> L-Threonine in the cytosol. L-Threonine acetaldehyde-lyase (EC 4.1.2.5), no gene assigned.
- L-Threonine -> NH3 + 2-Oxobutyrate in the cytosol. L-threonine ammonia-lyase (EC 4.3.1.19), no gene assigned.
- Glycine + H+ + Lipoylprotein -> CO2 + S-Aminomethyldihydrolipoylprotein in the cytosol. glycine:lipoylprotein oxidoreductase (decarboxylating and (EC 1.4.4.2), no gene assigned.
- ATP + L-Aspartate + H+ <-> ADP + 4-Phospho-L-aspartate in the cytosol. ATP:L-aspartate 4-phosphotransferase (EC 2.7.2.4), no gene assigned.
- NADP + Phosphate + L-Aspartate4-semialdehyde <-> NADPH + 4-Phospho-L-aspartate in the cytosol. L-Aspartate-4-semialdehyde:NADP+ oxidoreductase (phosphorylating) (EC 1.2.1.11), no gene assigned.
- H2O + O2 + Sarcosine -> H2O2 + Glycine + Formaldehyde in the cytosol. Sarcosine:oxygen oxidoreductase (demethylating) (EC 1.5.3.1), no gene assigned.
- NADH + H+ + 3-Phosphonooxypyruvate -> NAD + 3-Phosphoglycerate in the cytosol. 3-Phospho-D-glycerate:NAD+ 2-oxidoreductase (EC 1.1.1.95), no gene assigned.
- ATP + L-Homoserine -> ADP + O-Phospho-L-homoserine in the cytosol. ATP:L-homoserine O-phosphotransferase (EC 2.7.1.39), no gene assigned.
- H2O + O-Phospho-L-homoserine -> Phosphate + H+ + L-Threonine in the cytosol. O-Phospho-L-homoserine phospho-lyase (adding water) (EC 4.2.3.1, 4.2.99.2), no gene assigned.
- L-Serine + Indoleglycerol phosphate -> H2O + L-Tryptophan + Glyceraldehyde3-phosphate in the cytosol. L-Serine hydro-lyase (adding indoleglycerol-phosphate) (EC 4.2.1.20), no gene assigned.
- L-Allothreonine -> Glycine + Acetaldehyde in the cytosol. L-Allothreonine acetaldehyde-lyase (EC 4.1.2.5), no gene assigned.
- L-Serine + CDP-diacylglycerol -> CMP + H+ + ps_BS in the cytosol. CDPdiacylglycerol:L-serine 3-O-phosphatidyltransferase (EC 2.7.8.8), no gene assigned.

Subsystem: Glycine, serine and threonine metabolism